Zebrafish-GEM: Fatty acid activation (cytosolic)
Organism: Danio rerio
67 reactions and 9 genes.

- ATP + butyrate + CoA => AMP + butyryl-CoA + PPi in the cytosol. Butanoate:CoA ligase (AMP-forming) (EC 6.2.1.2), encoded by acsm3.
- ATP + CoA + valeric acid => AMP + pentanoyl-CoA + PPi in the cytosol. medium-chain acyl-CoA ligase (valeric acid) (EC 6.2.1.2), encoded by acsm3.
- ATP + CoA + hexanoic acid => AMP + hexanoyl-CoA + PPi in the cytosol. medium-chain acyl-CoA ligase (hexanoic acid) (EC 6.2.1.2), encoded by acsm3.
- ATP + CoA + heptylic acid => AMP + heptanoyl-CoA + PPi in the cytosol. medium-chain acyl-CoA ligase (heptylic acid) (EC 6.2.1.2), encoded by acsm3.
- ATP + CoA + octanoic acid => AMP + octanoyl-CoA + PPi in the cytosol. medium-chain acyl-CoA ligase (octanoic acid) (EC 6.2.1.2), encoded by acsm3.
- ATP + CoA + nonanoic acid => AMP + nonanoyl-CoA + PPi in the cytosol. medium-chain acyl-CoA ligase (nonanoic acid) (EC 6.2.1.2), encoded by acsm3.
- ATP + CoA + decanoic acid => AMP + decanoyl-CoA + PPi in the cytosol. medium-chain acyl-CoA ligase (decanoic acid) (EC 6.2.1.2), encoded by acsm3.
- ATP + CoA + undecylic acid => AMP + PPi + undecanoyl-CoA in the cytosol. medium-chain acyl-CoA ligase (undecylic acid) (EC 6.2.1.2), encoded by acsm3.
- ATP + CoA + lauric acid => AMP + lauroyl-CoA + PPi in the cytosol. long-chain-fatty-acid-CoA ligase (lauric acid) (EC 6.2.1.3), encoded by acsl4a or acsbg1 or acsl3b or acsbg2 or slc27a2b or acsl1a or acsl6 or acsl5.
- ATP + CoA + tridecylic acid => AMP + PPi + tridecanoyl-CoA in the cytosol. long-chain-fatty-acid-CoA ligase (tridecylic acid) (EC 6.2.1.3), encoded by acsl4a or acsbg1 or acsl3b or acsbg2 or slc27a2b or acsl1a or acsl6 or acsl5.
- ATP + CoA + myristic acid => AMP + myristoyl-CoA + PPi in the cytosol. long-chain-fatty-acid-CoA ligase (myristic acid) (EC 6.2.1.3), encoded by acsl4a or acsbg1 or acsl3b or acsbg2 or slc27a2b or acsl1a or acsl6 or acsl5.
- (9E)-tetradecenoic acid + ATP + CoA => (9E)-tetradecenoyl-CoA + AMP + PPi in the cytosol. long-chain-fatty-acid-CoA ligase ((9E)-tetradecenoic acid) (EC 6.2.1.3), encoded by acsl4a or acsbg1 or acsl3b or acsbg2 or slc27a2b or acsl1a or acsl6 or acsl5.
- (7Z)-tetradecenoic acid + ATP + CoA => (7Z)-tetradecenoyl-CoA + AMP + PPi in the cytosol. long-chain-fatty-acid-CoA ligase ((7Z)-tetradecenoic acid) (EC 6.2.1.3), encoded by acsl4a or acsbg1 or acsl3b or acsbg2 or slc27a2b or acsl1a or acsl6 or acsl5.
- ATP + CoA + physeteric acid => 5-tetradecenoyl-CoA + AMP + PPi in the cytosol. long-chain-fatty-acid-CoA ligase (physeteric acid) (EC 6.2.1.3), encoded by acsl4a or acsbg1 or acsl3b or acsbg2 or slc27a2b or acsl1a or acsl6 or acsl5.
- ATP + CoA + pentadecylic acid => AMP + pentadecanoyl-CoA + PPi in the cytosol. long-chain-fatty-acid-CoA ligase (pentadecylic acid) (EC 6.2.1.3), encoded by acsl4a or acsbg1 or acsl3b or acsbg2 or slc27a2b or acsl1a or acsl6 or acsl5.
- ATP + CoA + palmitate => AMP + palmitoyl-CoA + PPi in the cytosol. Palmitate:CoA ligase (AMP-forming) (EC 6.2.1.3), encoded by acsl4a or acsbg1 or acsl3b or acsbg2 or slc27a2b or acsl1a or acsl6 or acsl5. PMID 8584017, 10548543, 17379924, 17681178.
- ATP + CoA + palmitolate => AMP + palmitoleoyl-CoA + PPi in the cytosol. long-chain-fatty-acid-CoA ligase (palmitolate) (EC 6.2.1.3), encoded by acsl4a or acsbg1 or acsl3b or acsbg2 or slc27a2b or acsl1a or acsl6 or acsl5. PMID 8584017, 9784915, 10479480.
- 7-palmitoleic acid + ATP + CoA => 7-hexadecenoyl-CoA + AMP + PPi in the cytosol. long-chain-fatty-acid-CoA ligase (7-palmitoleic acid) (EC 6.2.1.3), encoded by acsl4a or acsbg1 or acsl3b or acsbg2 or slc27a2b or acsl1a or acsl6 or acsl5.
- ATP + CoA + margaric acid => AMP + heptadecanoyl-CoA + PPi in the cytosol. long-chain-fatty-acid-CoA ligase (margaric acid) (EC 6.2.1.3), encoded by acsl4a or acsbg1 or acsl3b or acsbg2 or slc27a2b or acsl1a or acsl6 or acsl5.
- (10Z)-heptadecenoic acid + ATP + CoA => (10Z)-heptadecenoyl-CoA + AMP + PPi in the cytosol. long-chain-fatty-acid-CoA ligase ((10Z)-heptadecenoic acid) (EC 6.2.1.3), encoded by acsl4a or acsbg1 or acsl3b or acsbg2 or slc27a2b or acsl1a or acsl6 or acsl5.
- 9-heptadecylenic acid + ATP + CoA => 9-heptadecenoyl-CoA + AMP + PPi in the cytosol. long-chain-fatty-acid-CoA ligase (9-heptadecylenic acid) (EC 6.2.1.3), encoded by acsl4a or acsbg1 or acsl3b or acsbg2 or slc27a2b or acsl1a or acsl6 or acsl5.
- ATP + CoA + stearate => AMP + PPi + stearoyl-CoA in the cytosol. long-chain-fatty-acid-CoA ligase (stearate) (EC 6.2.1.3), encoded by acsl4a or acsbg1 or acsl3b or slc27a2b or acsl1a or acsl6 or acsl5. PMID 8584017.
- (13Z)-octadecenoic acid + ATP + CoA => (13Z)-octadecenoyl-CoA + AMP + PPi in the cytosol. long-chain-fatty-acid-CoA ligase ((13Z)-octadecenoic acid) (EC 6.2.1.3), encoded by acsl4a or acsbg1 or acsl3b or acsbg2 or slc27a2b or acsl1a or acsl6 or acsl5.
- ATP + cis-vaccenic acid + CoA => AMP + cis-vaccenoyl-CoA + PPi in the cytosol. long-chain-fatty-acid-CoA ligase (cis-vaccenic acid) (EC 6.2.1.3), encoded by acsl4a or acsbg1 or acsl3b or acsbg2 or slc27a2b or acsl1a or acsl6 or acsl5.
- ATP + CoA + oleate => AMP + oleoyl-CoA + PPi in the cytosol. long-chain-fatty-acid-CoA ligase (oleate) (EC 6.2.1.3), encoded by acsl4a or acsbg1 or acsl3b or acsbg2 or slc27a2b or acsl1a or acsl6 or acsl5. PMID 8584017.
- ATP + CoA + elaidate => (9E)-octadecenoyl-CoA + AMP + PPi in the cytosol. long-chain-fatty-acid-CoA ligase (elaidate) (EC 6.2.1.3), encoded by acsl4a or acsbg1 or acsl3b or acsbg2 or slc27a2b or acsl1a or acsl6 or acsl5.
- (7Z)-octadecenoic acid + ATP + CoA => (13Z)-octadecenoyl-CoA + AMP + PPi in the cytosol. long-chain-fatty-acid-CoA ligase ((7Z)-octadecenoic acid) (EC 6.2.1.3), encoded by acsl4a or acsbg1 or acsl3b or acsbg2 or slc27a2b or acsl1a or acsl6 or acsl5.
- (6Z,9Z)-octadecadienoic acid + ATP + CoA => (6Z,9Z)-octadecadienoyl-CoA + AMP + PPi in the cytosol. long-chain-fatty-acid-CoA ligase ((6Z,9Z)-octadecadienoic acid) (EC 6.2.1.3), encoded by acsl4a or acsbg1 or acsl3b or acsbg2 or slc27a2b or acsl1a or acsl6 or acsl5.
- ATP + CoA + nonadecylic acid => AMP + nonadecanoyl-CoA + PPi in the cytosol. long-chain-fatty-acid-CoA ligase (nonadecylic acid) (EC 6.2.1.3), encoded by acsl4a or acsbg1 or acsl3b or acsbg2 or slc27a2b or acsl1a or acsl6 or acsl5.
- ATP + CoA + eicosanoate => AMP + eicosanoyl-CoA + PPi in the cytosol. long-chain-fatty-acid-CoA ligase (eicosanoate) (EC 6.2.1.3), encoded by acsl4a or acsbg1 or acsl3b or acsbg2 or slc27a2b or acsl1a or acsl6 or acsl5.
- (13Z)-eicosenoic acid + ATP + CoA => (13Z)-eicosenoyl-CoA + AMP + PPi in the cytosol. long-chain-fatty-acid-CoA ligase ((13Z)-eicosenoic acid) (EC 6.2.1.3), encoded by acsl4a or acsbg1 or acsl3b or acsbg2 or slc27a2b or acsl1a or acsl6 or acsl5.
- ATP + cis-gondoic acid + CoA => (11Z)-eicosenoyl-CoA + AMP + PPi in the cytosol. long-chain-fatty-acid-CoA ligase (cis-gondoic acid) (EC 6.2.1.3), encoded by acsl4a or acsbg1 or acsl3b or acsbg2 or slc27a2b or acsl1a or acsl6 or acsl5.
- 9-eicosenoic acid + ATP + CoA => 9-eicosenoyl-CoA + AMP + PPi in the cytosol. long-chain-fatty-acid-CoA ligase (9-eicosenoic acid) (EC 6.2.1.3), encoded by acsl4a or acsbg1 or acsl3b or acsbg2 or slc27a2b or acsl1a or acsl6 or acsl5.
- 8,11-eicosadienoic acid + ATP + CoA => (8Z,11Z)-eicosadienoyl-CoA + AMP + PPi in the cytosol. long-chain-fatty-acid-CoA ligase (8,11-eicosadienoic acid) (EC 6.2.1.3), encoded by acsl4a or acsbg1 or acsl3b or acsbg2 or slc27a2b or acsl1a or acsl6 or acsl5.
- ATP + CoA + mead acid => (5Z,8Z,11Z)-eicosatrienoyl-CoA + AMP + PPi in the cytosol. long-chain-fatty-acid-CoA ligase (mead acid) (EC 6.2.1.3), encoded by acsl4a or acsbg1 or acsl3b or acsbg2 or slc27a2b or acsl1a or acsl6 or acsl5.
- ATP + CoA + heneicosanoic acid => AMP + heneicosanoyl-CoA + PPi in the cytosol. long-chain-fatty-acid-CoA ligase (heneicosanoic acid) (EC 6.2.1.3), encoded by acsl4a or acsbg1 or acsl3b or acsbg2 or slc27a2b or acsl1a or acsl6 or acsl5.
- ATP + behenic acid + CoA => AMP + docosanoyl-CoA + PPi in the cytosol. long-chain-fatty-acid-CoA ligase (behenic acid) (EC 6.2.1.3), encoded by acsl4a or acsbg1 or acsl3b or acsbg2 or slc27a2b or acsl1a or acsl6 or acsl5.
- ATP + cis-erucic acid + CoA => (13Z)-docosenoyl-CoA + AMP + PPi in the cytosol. long-chain-fatty-acid-CoA ligase (cis-erucic acid) (EC 6.2.1.3), encoded by acsl4a or acsbg1 or acsl3b or acsbg2 or slc27a2b or acsl1a or acsl6 or acsl5.
- ATP + cis-cetoleic acid + CoA => (11Z)-docosenoyl-CoA + AMP + PPi in the cytosol. long-chain-fatty-acid-CoA ligase (cis-cetoleic acid) (EC 6.2.1.3), encoded by acsl4a or acsbg1 or acsl3b or acsbg2 or slc27a2b or acsl1a or acsl6 or acsl5.
- ATP + CoA + tricosanoic acid => AMP + PPi + tricosanoyl-CoA in the cytosol. long-chain-fatty-acid-CoA ligase (tricosanoic acid) (EC 6.2.1.3), encoded by acsl4a or acsbg1 or acsl3b or acsbg2 or slc27a2b or acsl1a or acsl6 or acsl5.
- ATP + CoA + lignocerate => AMP + PPi + tetracosanoyl-CoA in the cytosol. long-chain-fatty-acid-CoA ligase (lignocerate) (EC 6.2.1.3), encoded by acsl4a or acsbg1 or acsl3b or acsbg2 or slc27a2b or acsl1a or acsl6 or acsl5.
- ATP + CoA + nervonic acid => (15Z)-tetracosenoyl-CoA + AMP + PPi in the cytosol. long-chain-fatty-acid-CoA ligase (nervonic acid) (EC 6.2.1.3), encoded by acsl4a or acsbg1 or acsl3b or acsbg2 or slc27a2b or acsl1a or acsl6 or acsl5.
- ATP + cerotic acid + CoA => AMP + hexacosanoyl-CoA + PPi in the cytosol. long-chain-fatty-acid-CoA ligase (cerotic acid) (EC 6.2.1.3), encoded by acsl4a or acsbg1 or acsl3b or acsbg2 or slc27a2b or acsl1a or acsl6 or acsl5.
- ATP + CoA + ximenic acid => AMP + hexacosenoyl-CoA + PPi in the cytosol. long-chain-fatty-acid-CoA ligase (ximenic acid) (EC 6.2.1.3), encoded by acsl4a or acsbg1 or acsl3b or acsbg2 or slc27a2b or acsl1a or acsl6 or acsl5.
- ATP + CoA + linolenate => AMP + linolenoyl-CoA + PPi in the cytosol. long-chain-fatty-acid-CoA ligase (linolenate) (EC 6.2.1.3), encoded by acsl4a or acsbg1 or acsl3b or acsbg2 or slc27a2b or acsl1a or acsl6 or acsl5.
- ATP + CoA + stearidonic acid => (6Z,9Z,12Z,15Z)-octadecatetraenoyl-CoA + AMP + PPi in the cytosol. long-chain-fatty-acid-CoA ligase (stearidonic acid) (EC 6.2.1.3), encoded by acsl4a or acsbg1 or acsl3b or acsbg2 or slc27a2b or acsl1a or acsl6 or acsl5.
- ATP + CoA + omega-3-arachidonic acid => (8Z,11Z,14Z,17Z)-eicosatetraenoyl-CoA + AMP + PPi in the cytosol. long-chain-fatty-acid-CoA ligase (omega-3-arachidonic acid) (EC 6.2.1.3), encoded by acsl4a or acsbg1 or acsl3b or acsbg2 or slc27a2b or acsl1a or acsl6 or acsl5.
- ATP + CoA + EPA => (5Z,8Z,11Z,14Z,17Z)-eicosapentaenoyl-CoA + AMP + PPi in the cytosol. long-chain-fatty-acid-CoA ligase (EPA) (EC 6.2.1.3), encoded by acsl4a or acsbg1 or acsl3b or acsbg2 or slc27a2b or acsl1a or acsl6 or acsl5. PMID 10479480, 9784915.
- ATP + CoA + DPA => (7Z,10Z,13Z,16Z,19Z)-docosapentaenoyl-CoA + AMP + PPi in the cytosol. long-chain-fatty-acid-CoA ligase (DPA) (EC 6.2.1.3), encoded by acsl4a or acsbg1 or acsl3b or acsbg2 or slc27a2b or acsl1a or acsl6 or acsl5.
- (9Z,12Z,15Z,18Z,21Z)-TPA + ATP + CoA => (9Z,12Z,15Z,18Z,21Z)-tetracosapentaenoyl-CoA + AMP + PPi in the cytosol. long-chain-fatty-acid-CoA ligase ((9Z,12Z,15Z,18Z,21Z)-TPA) (EC 6.2.1.3), encoded by acsl4a or acsbg1 or acsl3b or acsbg2 or slc27a2b or acsl1a or acsl6 or acsl5.
- (6Z,9Z,12Z,15Z,18Z,21Z)-THA + ATP + CoA => (6Z,9Z,12Z,15Z,18Z,21Z)-tetracosahexaenoyl-CoA + AMP + PPi in the cytosol. long-chain-fatty-acid-CoA ligase ((6Z,9Z,12Z,15Z,18Z,21Z)-THA) (EC 6.2.1.3), encoded by acsl4a or acsbg1 or acsl3b or acsbg2 or slc27a2b or acsl1a or acsl6 or acsl5. PMID 9784915.
- ATP + CoA + DHA => (4Z,7Z,10Z,13Z,16Z,19Z)-docosahexaenoyl-CoA + AMP + PPi in the cytosol. long-chain-fatty-acid-CoA ligase (DHA) (EC 6.2.1.3), encoded by acsl4a or acsbg1 or acsl3b or acsbg2 or slc27a2b or acsl1a or acsl6 or acsl5.
- (11Z,14Z,17Z)-eicosatrienoic acid + ATP + CoA => (11Z,14Z,17Z)-eicosatrienoyl-CoA + AMP + PPi in the cytosol. long-chain-fatty-acid-CoA ligase ((11Z,14Z,17Z)-eicosatrienoic acid) (EC 6.2.1.3), encoded by acsl4a or acsbg1 or acsl3b or acsbg2 or slc27a2b or acsl1a or acsl6 or acsl5.
- 13,16,19-docosatrienoic acid + ATP + CoA => 13,16,19-docosatrienoyl-CoA + AMP + PPi in the cytosol. long-chain-fatty-acid-CoA ligase (13,16,19-docosatrienoic acid) (EC 6.2.1.3), encoded by acsl4a or acsbg1 or acsl3b or acsbg2 or slc27a2b or acsl1a or acsl6 or acsl5.
- 10,13,16,19-docosatetraenoic acid + ATP + CoA => 10,13,16,19-docosatetraenoyl-CoA + AMP + PPi in the cytosol. long-chain-fatty-acid-CoA ligase (10,13,16,19-docosatetraenoic acid) (EC 6.2.1.3), encoded by acsl4a or acsbg1 or acsl3b or acsbg2 or slc27a2b or acsl1a or acsl6 or acsl5.
- 12,15,18,21-tetracosatetraenoic acid + ATP + CoA => 12,15,18,21-tetracosatetraenoyl-CoA + AMP + PPi in the cytosol. long-chain-fatty-acid-CoA ligase (12,15,18,21-tetracosatetraenoic acid) (EC 6.2.1.3), encoded by acsl4a or acsbg1 or acsl3b or acsbg2 or slc27a2b or acsl1a or acsl6 or acsl5.
- ATP + CoA + linoleate => AMP + linoleoyl-CoA + PPi in the cytosol. long-chain-fatty-acid-CoA ligase (linoleate) (EC 6.2.1.3), encoded by acsl4a or acsbg1 or acsl3b or acsbg2 or slc27a2b or acsl1a or acsl6 or acsl5. PMID 8584017.
- ATP + CoA + gamma-linolenate => AMP + gamma-linolenoyl-CoA + PPi in the cytosol. long-chain-fatty-acid-CoA ligase (gamma-linolenate) (EC 6.2.1.3), encoded by acsl4a or acsbg1 or acsl3b or acsbg2 or slc27a2b or acsl1a or acsl6 or acsl5. PMID 8584017.
- ATP + CoA + dihomo-gamma-linolenate => AMP + dihomo-gamma-linolenoyl-CoA + PPi in the cytosol. long-chain-fatty-acid-CoA ligase (dihomo-gamma-linolenate) (EC 6.2.1.3), encoded by acsl4a or acsbg1 or acsl3b or acsbg2 or slc27a2b or acsl1a or acsl6 or acsl5.
- arachidonate + ATP + CoA => AMP + arachidonoyl-CoA + PPi in the cytosol. Arachidonate:CoA ligase (AMP-forming) (EC 6.2.1.3), encoded by acsl4a or acsbg1 or acsl3b or acsbg2 or slc27a2b or acsl1a or acsl6 or acsl5. PMID 8584017, 12525535, 11889465.
- adrenic acid + ATP + CoA => (7Z,10Z,13Z,16Z)-docosatetraenoyl-CoA + AMP + PPi in the cytosol. long-chain-fatty-acid-CoA ligase (adrenic acid) (EC 6.2.1.3), encoded by acsl4a or acsbg1 or acsl3b or acsbg2 or slc27a2b or acsl1a or acsl6 or acsl5.
- (9Z,12Z,15Z,18Z)-TTA + ATP + CoA => (9Z,12Z,15Z,18Z)-tetracosatetraenoyl-CoA + AMP + PPi in the cytosol. long-chain-fatty-acid-CoA ligase ((9Z,12Z,15Z,18Z)-TTA) (EC 6.2.1.3), encoded by acsl4a or acsbg1 or acsl3b or acsbg2 or slc27a2b or acsl1a or acsl6 or acsl5.
- (6Z,9Z,12Z,15Z,18Z)-TPA + ATP + CoA => (6Z,9Z,12Z,15Z,18Z)-tetracosapentaenoyl-CoA + AMP + PPi in the cytosol. long-chain-fatty-acid-CoA ligase ((6Z,9Z,12Z,15Z,18Z)-TPA) (EC 6.2.1.3), encoded by acsl4a or acsbg1 or acsl3b or acsbg2 or slc27a2b or acsl1a or acsl6 or acsl5. PMID 10479480, 9784915.
- (4Z,7Z,10Z,13Z,16Z)-DPA + ATP + CoA => (4Z,7Z,10Z,13Z,16Z)-docosapentaenoyl-CoA + AMP + PPi in the cytosol. long-chain-fatty-acid-CoA ligase ((4Z,7Z,10Z,13Z,16Z)-DPA) (EC 6.2.1.3), encoded by acsl4a or acsbg1 or acsl3b or acsbg2 or slc27a2b or acsl1a or acsl6 or acsl5.
- (11Z,14Z)-eicosadienoic acid + ATP + CoA => (11Z,14Z)-eicosadienoyl-CoA + AMP + PPi in the cytosol. long-chain-fatty-acid-CoA ligase ((11Z,14Z)-eicosadienoic acid) (EC 6.2.1.3), encoded by acsl4a or acsbg1 or acsl3b or acsbg2 or slc27a2b or acsl1a or acsl6 or acsl5.
- (13Z,16Z)-docosadienoic acid + ATP + CoA => (13Z,16Z)-docosadienoyl-CoA + AMP + PPi in the cytosol. long-chain-fatty-acid-CoA ligase ((13Z,16Z)-docosadienoic acid) (EC 6.2.1.3), encoded by acsl4a or acsbg1 or acsl3b or acsbg2 or slc27a2b or acsl1a or acsl6 or acsl5.
- (10Z,13Z,16Z)-docosatrienoic acid + ATP + CoA => 10,13,16-docosatrienoyl-CoA + AMP + PPi in the cytosol. long-chain-fatty-acid-CoA ligase (10,13,16-docosatriynoic acid) (EC 6.2.1.3), encoded by acsl4a or acsbg1 or acsl3b or acsbg2 or slc27a2b or acsl1a or acsl6 or acsl5.

Genes: acsm3, acsl4a, acsbg1, acsl3b, acsbg2, slc27a2b, acsl1a, acsl6, acsl5